Fatty acid metabolism in Drosophila melanogaster

Class: Lipid metabolism. Proteins placed by automatic annotation (unreviewed entries).

Other members. Genes: Kua (Q059D9), Kua (CG10723, Q9V3B5)
